One carbon pool by folate - Anopheles maculipalpis
KEGG pathway amap00670
Organism: Anopheles maculipalpis (Eukaryotes > Animals > Insects > Diptera)
Derived from the reference map by orthology, which does not show that the pathway is active here.
Only part of this genome's gene assignments is listed here.
Class: Metabolism > Metabolism of cofactors and vitamins

[C1-unit interconversion, eukaryotes (module M00141, complete in this genome)]
1. Tetrahydrofolate <=> 5,10-Methylenetetrahydrofolate. 5,10-Methylenetetrahydrofolate + Glycine + H2O <=> Tetrahydrofolate + L-Serine (R00945, EC 2.1.2.1). Catalysed by glycine hydroxymethyltransferase: Shmt (126556993).
2. 5,10-Methylenetetrahydrofolate <=> 5,10-Methenyltetrahydrofolate. 5,10-Methylenetetrahydrofolate + NADP+ <=> 5,10-Methenyltetrahydrofolate + NADPH (R01220, EC 1.5.1.5). Catalysed by methylenetetrahydrofolate dehydrogenase (NADP+) / methenyltetrahydrofolate cyclohydrolase / formyltetrahydrofolate synthetase: pug (126556892). Alternatively: 5,10-Methylenetetrahydrofolate + NAD+ <=> 5,10-Methenyltetrahydrofolate + NADH (R01218, EC 1.5.1.15). Catalysed by methylenetetrahydrofolate dehydrogenase(NAD+) / 5,10-methenyltetrahydrofolate cyclohydrolase: Nmdmc (126562687).
3. 5,10-Methenyltetrahydrofolate <=> 10-Formyltetrahydrofolate. 5,10-Methenyltetrahydrofolate + H2O <=> 10-Formyltetrahydrofolate + H+ (R01655, EC 3.5.4.9). Catalysed by methylenetetrahydrofolate dehydrogenase (NADP+) / methenyltetrahydrofolate cyclohydrolase / formyltetrahydrofolate synthetase: pug; methylenetetrahydrofolate dehydrogenase(NAD+) / 5,10-methenyltetrahydrofolate cyclohydrolase: Nmdmc.
4. 10-Formyltetrahydrofolate <=> Tetrahydrofolate. Tetrahydrofolate + Formate + ATP <=> ADP + Orthophosphate + 10-Formyltetrahydrofolate (R00943, EC 6.3.4.3). Catalysed by methylenetetrahydrofolate dehydrogenase (NADP+) / methenyltetrahydrofolate cyclohydrolase / formyltetrahydrofolate synthetase: pug.

[Methionine degradation (module M00035, complete in this genome)]
1. L-Methionine => S-Adenosyl-L-methionine. Orthophosphate + Diphosphate + S-Adenosyl-L-methionine <=> ATP + L-Methionine + H2O (R00177, EC 2.5.1.6). Catalysed by S-adenosylmethionine synthetase: Sam-S (126564793).
2. S-Adenosyl-L-methionine => S-Adenosyl-L-homocysteine. Reaction R04858.
3. S-Adenosyl-L-homocysteine => L-Homocysteine. S-Adenosyl-L-homocysteine + H2O <=> Adenosine + L-Homocysteine (R00192, EC 3.13.2.1). Catalysed by adenosylhomocysteinase: 126557734, Ahcy (126557956).
4. L-Serine + L-Homocysteine => L-Cystathionine. L-Serine + L-Homocysteine <=> L-Cystathionine + H2O (R01290, EC 4.2.1.22). Catalysed by cystathionine beta-synthase: 126557027.

[Further reactions]
  Sarcosine => Glycine. Sarcosine + Tetrahydrofolate + Electron-transferring flavoprotein <=> Glycine + 5,10-Methylenetetrahydrofolate + Reduced electron-transferring flavoprotein (R00611, EC 1.5.8.3). Catalysed by sarcosine dehydrogenase: Sardh (126561581).
  L-Cystathionine => L-Cysteine. L-Cystathionine + H2O <=> L-Cysteine + Ammonia + 2-Oxobutanoate (R01001, EC 4.4.1.1). Catalysed by cystathionine gamma-lyase: Cth (126568501).
  Betaine aldehyde => Betaine. Betaine aldehyde + NAD+ + H2O <=> Betaine + NADH + 2 H+ (R02565, EC 1.2.1.8). Catalysed by aldehyde dehydrogenase family 7 member A1: Aldh7A1 (126557019).
  Betaine aldehyde => Betaine. Betaine aldehyde + NADP+ + H2O <=> Betaine + NADPH + 2 H+ (R02566, EC 1.2.1.8). Catalysed by aldehyde dehydrogenase family 7 member A1: Aldh7A1.
  Tetrahydrofolate <=> 5,10-Methylenetetrahydrofolate. [Protein]-S8-aminomethyldihydrolipoyllysine + Tetrahydrofolate <=> Dihydrolipoylprotein + 5,10-Methylenetetrahydrofolate + Ammonia (R04125, EC 2.1.2.10). Catalysed by glycine cleavage system T protein (aminomethyltransferase): 126558155.
  5,10-Methylenetetrahydrofolate <=> Dihydrofolate. dUMP + 5,10-Methylenetetrahydrofolate <=> Dihydrofolate + dTMP (R02101, EC 2.1.1.45). Catalysed by thymidylate synthase: 126556233.
  Dihydrofolate <=> Tetrahydrofolate. Tetrahydrofolate + NAD+ <=> Dihydrofolate + NADH + H+ (R00936, EC 1.5.1.3). Catalysed by dihydrofolate reductase: Dhfr (126561225).
  Dihydrofolate <=> Tetrahydrofolate. Tetrahydrofolate + NADP+ <=> Dihydrofolate + NADPH + H+ (R00939, EC 1.5.1.3). Catalysed by dihydrofolate reductase: Dhfr.
  5,10-Methenyltetrahydrofolate => Folinic acid. Folinic acid <=> 5,10-Methenyltetrahydrofolate + H2O (R02300, EC 2.1.2.10). Catalysed by glycine cleavage system T protein (aminomethyltransferase): 126558155.
  Folinic acid => 5,10-Methenyltetrahydrofolate. ATP + Folinic acid + H+ <=> ADP + Orthophosphate + 5,10-Methenyltetrahydrofolate (R02301, EC 6.3.3.2). Catalysed by 5-formyltetrahydrofolate cyclo-ligase: Mthfs (126563688).
  5,10-Methenyltetrahydrofolate => Tetrahydrofolate. 5'-Phosphoribosylglycinamide + 5,10-Methenyltetrahydrofolate + H2O <=> 5'-Phosphoribosyl-N-formylglycinamide + Tetrahydrofolate (R04326, EC 2.1.2.2). Catalysed by phosphoribosylamine--glycine ligase / phosphoribosylglycinamide formyltransferase / phosphoribosylformylglycinamidine cyclo-ligase: Gart (126563848).
  10-Formyltetrahydrofolate => Tetrahydrofolate. 10-Formyltetrahydrofolate + NADP+ + H2O <=> Tetrahydrofolate + CO2 + NADPH + H+ (R00941, EC 1.5.1.6). Catalysed by formyltetrahydrofolate dehydrogenase: 126560504.
  10-Formyltetrahydrofolate <=> Tetrahydrofolate. 10-Formyltetrahydrofolate + 5'-Phosphoribosylglycinamide <=> Tetrahydrofolate + 5'-Phosphoribosyl-N-formylglycinamide (R04325, EC 2.1.2.2). Catalysed by phosphoribosylamine--glycine ligase / phosphoribosylglycinamide formyltransferase / phosphoribosylformylglycinamidine cyclo-ligase: Gart.
  10-Formyltetrahydrofolate <=> Tetrahydrofolate. 10-Formyltetrahydrofolate + 1-(5'-Phosphoribosyl)-5-amino-4-imidazolecarboxamide <=> Tetrahydrofolate + 1-(5'-Phosphoribosyl)-5-formamido-4-imidazolecarboxamide (R04560, EC 2.1.2.3). Catalysed by phosphoribosylaminoimidazolecarboxamide formyltransferase / IMP cyclohydrolase: 126557513.
  Glycine + S-Adenosyl-L-methionine => Sarcosine + S-Adenosyl-L-homocysteine. S-Adenosyl-L-methionine + Glycine <=> S-Adenosyl-L-homocysteine + Sarcosine (R00367, EC 2.1.1.20). Catalysed by glycine N-methyltransferase: 126558703.
  L-Homocysteine => L-Methionine. S-Methyl-L-methionine + L-Homocysteine <=> 2 L-Methionine (R11063, EC 2.1.1.10). Catalysed by homocysteine S-methyltransferase: 126565037.
  Folate => Tetrahydrofolate. Tetrahydrofolate + 2 NAD+ <=> Folate + 2 NADH + 2 H+ (R00937, EC 1.5.1.3). Catalysed by dihydrofolate reductase: Dhfr.
  Folate => Tetrahydrofolate. Tetrahydrofolate + 2 NADP+ <=> Folate + 2 NADPH + 2 H+ (R00940, EC 1.5.1.3). Catalysed by dihydrofolate reductase: Dhfr.
  Folate <=> Dihydrofolate. Dihydrofolate + NAD+ <=> Folate + NADH + H+ (R02235, EC 1.5.1.3). Catalysed by dihydrofolate reductase: Dhfr.
  Folate <=> Dihydrofolate. Dihydrofolate + NADP+ <=> Folate + NADPH + H+ (R02236, EC 1.5.1.3). Catalysed by dihydrofolate reductase: Dhfr.

[Other genes on the map]
  126556924: glycine dehydrogenase (decarboxylating), mitochondrial [K00281; EC 1.4.4.2]
  126568145: dihydrolipoyl dehydrogenase, mitochondrial [K00382; EC 1.8.1.4]
  ppl (126563179): glycine cleavage system H protein [K02437]

[Modules complete in this genome]
  Methionine degradation (M00035)
  C1-unit interconversion, eukaryotes (M00141)
  Cysteine biosynthesis, homocysteine + serine => cysteine (M00338)
  Glycine cleavage system (M00621)
